Tetrahydrofolate interconversion in Photobacterium malacitanum

Class: One-carbon metabolism. Proteins placed by automatic annotation (unreviewed entries).

Member: glycine hydroxymethyltransferase (EC 2.1.2.1). Genes: glyA (PMAL9190_01017, A0A1Y6M9W7)
  (6R)-5,10-methylene-5,6,7,8-tetrahydrofolate + glycine + H2O = (6S)-5,6,7,8-tetrahydrofolate + L-serine [RHEA:15481]
Member: formate--tetrahydrofolate ligase (EC 6.3.4.3). Genes: fhs (PMAL9190_01929, A0A1Y6MG96)
  (6S)-5,6,7,8-tetrahydrofolate + formate + ATP = (6R)-10-formyltetrahydrofolate + ADP + phosphate [RHEA:20221]
Member: methylenetetrahydrofolate dehydrogenase (NADP(+)) (EC 1.5.1.5); methenyltetrahydrofolate cyclohydrolase (EC 3.5.4.9). Genes: folD (PMAL9190_02021, A0A1Y6MGS2)
  (6R)-5,10-methylene-5,6,7,8-tetrahydrofolate + NADP(+) = (6R)-5,10-methenyltetrahydrofolate + NADPH [RHEA:22812]
  (6R)-5,10-methenyltetrahydrofolate + H2O = (6R)-10-formyltetrahydrofolate + H(+) [RHEA:23700]
Other members. Genes: PMAL9190_01239 (A0A1Y6MDG3)
